cokagem C.okamuranus carotenoid curated: aerobic respiration I (cytochrome c)
Organism: Cladosiphon okamuranus
4 reactions and 60 genes.

- an ubiquinol [cytosol] + 2 an oxidized c-type cytochrome [extracellular] <=> a ubiquinone [cytosol] + 2 H+ [extracellular] + 2 a reduced c-type cytochrome [extracellular]. ubiquinol-cytochrome-c reductase, encoded by (g7037.t1) or (g11117.t1) or (g4036.t1) or (g10574.t1).
- 4 a reduced c-type cytochrome [extracellular] + 8 H+ [cytosol] + oxygen [cytosol] => 4 H+ [extracellular] + 2 H2O [cytosol] + 4 an oxidized c-type cytochrome [extracellular]. cytochrome-c oxidase, encoded by (g8234.t1) or (g5504.t1) or (g13994.t1) or (g5505.t1) or (g4695.t1) or (g5503.t1).
- NADH [cytosol] + a ubiquinone [cytosol] + 5 H+ [cytosol] <=> an ubiquinol [cytosol] + 4 H+ [extracellular] + NAD+ [cytosol]. NADH:ubiquinone oxidoreductase (H+-transporting), encoded by (g4125.t1) or (g15292.t1) or (g8486.t1) or (g6443.t1) or (g16705.t1) or (g15538.t1) or (g10916.t1) or (g11597.t1) or (g6306.t1) or (g9462.t1) or (g8837.t1) or (g16426.t1) or (g8581.t1) or (g3930.t1) or (g4064.t1) or (g12341.t1) or (g8458.t1) or (g12639.t1) or (g7886.t1) or (g4706.t1) or (g12340.t1) or (g4707.t1) or (g12027.t2) or (g12027.t1).
- succinate + a ubiquinone => an ubiquinol + fumarate in the cytosol. succinate:quinone oxidoreductase, encoded by (g11063.t1) or (g3924.t1) or (g10905.t1) or (g15081.t1) or (g13729.t1) or (g17302.t1) or (g7468.t1) or (g5727.t1) or (g10177.t1) or (g9512.t3) or (g9512.t2) or (g10164.t1) or (g7537.t1) or (g11912.t1) or (g6566.t1) or (g9512.t1) or (g4710.t1) or (g7296.t1) or (g13730.t1) or (g10364.t2) or (g10364.t1) or (g7537.t2) or (g10165.t1) or (g4710.t2) or (g8977.t1) or (g3925.t1).